Tetrahydrofolate biosynthesis in Streptomyces pluripotens

Class: Cofactor biosynthesis. Proteins placed by automatic annotation (unreviewed entries).

Sub-pathway: 2-amino-4-hydroxy-6-hydroxymethyl-7,8-dihydropteridine diphosphate from 7,8-dihydroneopterin triphosphate
Step 3 of 4: dihydroneopterin aldolase (EC 4.1.2.25). Genes: folB (LK07_14880, A0A221NYX4)
  7,8-dihydroneopterin = 6-hydroxymethyl-7,8-dihydropterin + glycolaldehyde [RHEA:10540]
Step 4 of 4: 2-amino-4-hydroxy-6-hydroxymethyldihydropteridine diphosphokinase (EC 2.7.6.3). Genes: folK (LK07_14885, A0A221NYK8)
  6-hydroxymethyl-7,8-dihydropterin + ATP = (7,8-dihydropterin-6-yl)methyl diphosphate + AMP + H(+) [RHEA:11412]

Not placed at a step:
Other members. Genes: folP (LK07_23080, A0A221P3S3)
